One subsystem of EMBL GEMs Actinobaculum massiliense FC3, a genome-scale metabolic model of Actinobaculum massiliense FC3: 6 reactions and 3 genes.
The model file names no subsystems; reactions are grouped by the subsystem or pathway that their identifiers have in BiGG, VMH, KEGG or MetaCyc, so a group may be only a fragment of its pathway.

1. Mevalonate kinase  atp, EC 2.7.1.36
   ATP + R Mevalonate -> ADP + H+ + R 5 Phosphomevalonate  (cytosol)
   Genes: WP_007000510.1

2. Phosphomevalonate kinase, EC 2.7.4.2
   ATP + R 5 Phosphomevalonate -> ADP + R 5 Diphosphomevalonate  (cytosol)
   Genes: WP_007000508.1

3. Diphosphomevalonate decarboxylase, EC 4.1.1.33
   ATP + R 5 Diphosphomevalonate -> ADP + CO2 + Isopentenyl diphosphate + Phosphate  (cytosol)
   Genes: WP_007000509.1

4. Mevalonate kinase  ctp, EC 2.7.1.36
   CTP + R Mevalonate -> CDP + H+ + R 5 Phosphomevalonate  (cytosol)
   Genes: WP_007000510.1

5. Mevalonate kinase  gtp, EC 2.7.1.36
   GTP + R Mevalonate -> GDP + H+ + R 5 Phosphomevalonate  (cytosol)
   Genes: WP_007000510.1

6. Mevalonate kinase  utp, EC 2.7.1.36
   UTP + R Mevalonate -> H+ + UDP + R 5 Phosphomevalonate  (cytosol)
   Genes: WP_007000510.1

Genes: WP_007000509.1, WP_007000510.1, WP_007000508.1

Subsystem: Sterol Biosynthesis